3,4-dihydroxybenzoate biosynthesis in Cryomyces minteri

Class: Aromatic compound metabolism. Proteins placed by automatic annotation (unreviewed entries).

Sub-pathway: 3,4-dihydroxybenzoate from 3-dehydroquinate
Step 1 of 2: 3-dehydroquinate dehydratase (EC 4.2.1.10). Genes: qutE (B0A49_05489, A0A4U0WZW5)
  3-dehydroquinate = 3-dehydroshikimate + H2O [RHEA:21096]
